Glutathione biosynthesis in Streptococcus pantholopis

Class: Sulfur metabolism. Proteins placed by automatic annotation (unreviewed entries).

Sub-pathway: glutathione from L-cysteine and L-glutamate
Step 1 of 2: glutamate--cysteine ligase (EC 6.3.2.2); glutathione synthase (EC 6.3.2.3). Genes: gshAB (A0O21_08300, A0A172Q989)
  L-cysteine + L-glutamate + ATP = gamma-L-glutamyl-L-cysteine + ADP + phosphate + H(+) [RHEA:13285]
  gamma-L-glutamyl-L-cysteine + glycine + ATP = glutathione + ADP + phosphate + H(+) [RHEA:13557]
